# Protein biosynthesis > organelle machinery > mitochondrial ribosome > large ribosomal subunit proteome > component mtRPL2-C-terminal

Organism: Aegilops tauschii
Source: MapMan bin assignment (PLAZA 5.0)

Genes assigned to this bin (1):
- AET1Gv20029800

Identifier: 17.7.1.1.3
Parent bin: Protein biosynthesis > organelle machinery > mitochondrial ribosome > large ribosomal subunit proteome
